Vitamin B6 metabolism - Flavobacterium oryzagri
KEGG pathway flk00750
Organism: Flavobacterium oryzagri (Prokaryotes > Bacteria > Bacteroidota > Flavobacterium)
Derived from the reference map by orthology, which does not show that the pathway is active here.
Only part of this genome's gene assignments is listed here.
Class: Metabolism > Metabolism of cofactors and vitamins

Reactions:
- 2-Oxo-3-hydroxy-4-phosphobutanoate <=> O-Phospho-4-hydroxy-L-threonine. O-Phospho-4-hydroxy-L-threonine + 2-Oxoglutarate <=> 2-Oxo-3-hydroxy-4-phosphobutanoate + L-Glutamate (R05085, EC 2.6.1.52). Catalysed by phosphoserine aminotransferase: serC (SCB73_14065).
